Organism: Streptomyces clavuligerus. Proteins placed by automatic annotation (unreviewed entries).

Member: phosphatidylglycerol--prolipoprotein diacylglyceryl transferase (EC 2.5.1.145). Genes: lgt (SCLAV_p0505, D5SJA2), lgt (SCLAV_1240, E2PZL0)
  L-cysteinyl-[prolipoprotein] + a 1,2-diacyl-sn-glycero-3-phospho-(1'-sn-glycerol) = an S-1,2-diacyl-sn-glyceryl-L-cysteinyl-[prolipoprotein] + sn-glycerol 1-phosphate + H(+) [RHEA:56712]

Pathway: lipoprotein biosynthesis (diacylglyceryl transfer) (protein modification) in Streptomyces clavuligerus.
